EMBL GEMs Paraliobacillus ryukyuensis Marseille P3391: Amino Acid Metabolism
Organism: Paraliobacillus ryukyuensis Marseille P3391
3 reactions and 3 genes.
The model file names no subsystems; reactions are grouped by the subsystem or pathway that their identifiers have in BiGG, VMH, KEGG or MetaCyc, so a group may be only a fragment of its pathway.

1. L-alanine dehydrogenase (ALAD_L), EC 1.4.1.1
   L-Alanine + H2O + NAD+ -> H+ + NADH + Ammonium + Pyruvate  (cytosol)
   Genes: WP_079710347.1

2. Pyridoxal-5-phosphate synthase (PLPS)
   Glyceraldehyde 3-phosphate + L-Glutamine + Alpha-D-Ribose 5-phosphate -> L-Glutamate + H+ + 3 H2O + Phosphate + Pyridoxal 5'-phosphate  (cytosol)

3. Ornithine transacetylase (ORNTAC), EC 2.3.1.35
   N2-Acetyl-L-ornithine + L-Glutamate <-> N-Acetyl-L-glutamate + Ornithine  (cytosol)
   Genes: WP_079709113.1 or WP_079710449.1

Genes: WP_079710347.1, WP_079709113.1, WP_079710449.1